A KEGG organism pathway
Organism: Clostridium chauvoei (Prokaryotes > Bacteria > Clostridia > Clostridium)
Projected from a reference pathway through KEGG orthologs, so not all of it need apply to this organism.

Genes
* BTM20_07465: DNA mismatch repair protein MutS [K03555]
* BTM20_07460: DNA mismatch repair protein MutL [K03572]
* BTM20_02400: ATP-dependent DNA helicase [K03657; EC 5.6.2.4]
* BTM20_09700: AAA family ATPase [K03657; EC 5.6.2.4]
* BTM20_07780: hypothetical protein [K03657; EC 5.6.2.4]
* BTM20_12540: ATP-dependent DNA helicase PcrA [K03657; EC 5.6.2.4]
* BTM20_03290: hypothetical protein [K03657; EC 5.6.2.4]
* BTM20_08025: exodeoxyribonuclease VII large subunit [K03601; EC 3.1.11.6]
* BTM20_08020: exodeoxyribonuclease VII small subunit [K03602; EC 3.1.11.6]
* BTM20_04835: single-stranded-DNA-specific exonuclease RecJ [K07462; EC 3.1.-.-]
* BTM20_13380: single-stranded DNA-binding protein [K03111]
* BTM20_01905: single-stranded DNA-binding protein [K03111]
* BTM20_02110: DNA polymerase III subunit alpha [K02337; EC 2.7.7.7]
* polC (BTM20_06835): PolC-type DNA polymerase III [K03763; EC 2.7.7.7]
* BTM20_00010: DNA polymerase III subunit beta [K02338; EC 2.7.7.7]
* BTM20_13010: DNA polymerase III subunit gamma/tau [K02343; EC 2.7.7.7]
* BTM20_05295: DNA polymerase III subunit delta [K02340; EC 2.7.7.7]
* BTM20_00960: DNA polymerase III subunit delta' [K02341; EC 2.7.7.7]
* BTM20_05595: DNA polymerase III subunit epsilon [K02342; EC 2.7.7.7]
* BTM20_12535: DNA ligase (NAD(+)) LigA [K01972; EC 6.5.1.2]

This pathway is Mismatch repair - Clostridium chauvoei.
KEGG pathway cchv03430
Class: Genetic Information Processing > Replication and repair

DNA mismatch repair (MMR) is a highly conserved biological pathway that plays a key role in maintaining genomic stability. MMR corrects DNA mismatches generated during DNA replication, thereby preventing mutations from becoming permanent in dividing cells. MMR also suppresses homologous recombination and was recently shown to play a role in DNA damage signaling. Defects in MMR are associated with genome-wide instability, predisposition to certain types of cancer including HNPCC, resistance to certain chemotherapeutic agents, and abnormalities in meiosis and sterility in mammalian systems. The Escherichia coli MMR pathway has been extensively studied and is well characterized. In E. coli, the mismatch-activated MutS-MutL-ATP complex licenses MutH to incise the nearest unmethylated GATC sequence. UvrD and an exonuclease generate a gap. This gap is filled by pol III and DNA ligase. The GATC sites are then methylated by Dam. Several human MMR proteins have been identified based on their homology to E. coli MMR proteins. These include human homologs of MutS and MutL. Although E. coli MutS and MutL proteins are homodimers, human MutS and MutL homologs are heterodimers. The role of hemimethylated dGATC sites as a signal for strand discrimination is not conserved from E. coli to human. Human MMR is presumed to be nick-directed in vivo, and is thought to discriminate daughter and template strands using a strand-specific nick.
